Pathway: Rheumatoid arthritis - Mus pahari (shrew mouse)
KEGG pathway mpah05323
Organism: Mus pahari (shrew mouse) (Eukaryotes > Animals > Mammals > Rodents)
Projected from a reference pathway through KEGG orthologs, so not all of it need apply to this organism.
Class: Human Diseases > Immune disease

## Interactions and regulation (reference wiring, genes placed by orthology)
- Key: -> activation, -| inhibition, => induced expression, =| repressed expression, --- binding, -+- dissociation, ..> indirect effect, -/- lost interaction, ... state change.
- Cd80/Cd86 -> Cd28; Ctla4
- Vegfa -> Flt1
- Angpt1 --- Tek
- 110335433 [MHC2] group (110335433 [MHC2], 110335519 [MHC2], 110335565 [MHC2], 110335584 [MHC2], 110335630 [MHC2], 110335686 [MHC2], 110335782 [MHC2], 110335853 [MHC2], 110335947 [MHC2]) -> 110316786 [TRBV]
- Itgal/Itgb2/110330040 [ITGB2] --- Icam1
- Tlr2/Tlr4 -> Jun/Fos (indirect effect)
- Tnfsf11 -> Tnfrsf11a

## Genes
- 110315092: cathepsin Q-like [K01365; EC 3.4.22.15]
- 110333669: cathepsin L1 [K01365; EC 3.4.22.15]
- 110333923: cathepsin 7 [K01365; EC 3.4.22.15]
- 110333924: cathepsin 7-like [K01365; EC 3.4.22.15]
- 110333975: cathepsin M-like isoform X1 [K01365; EC 3.4.22.15]
- Ctsk (110320301): cathepsin K [K01371; EC 3.4.22.38]
- 110327208: interstitial collagenase B [K01388; EC 3.4.24.7]
- 110327820: stromelysin-1 [K01394; EC 3.4.24.17]
- Atp6v1h (110338621): V-type proton ATPase subunit H isoform X1 [K02144]
- Atp6v1a (110329651): V-type proton ATPase catalytic subunit [K02145; EC 7.1.2.2]
- Atp6v0d1 (110337411): V-type proton ATPase subunit d 1 [K02146]
- Atp6v0d2 (110338819): V-type proton ATPase subunit d 2 [K02146]
- Atp6v1b1 (110316557): V-type proton ATPase subunit B, kidney isoform [K02147]
- Atp6v1b2 (110336762): V-type proton ATPase subunit B, brain isoform [K02147]
- Atp6v1c2 (110324968): V-type proton ATPase subunit [K02148]
- Atp6v1c1 (110334697): V-type proton ATPase subunit [K02148]
- Atp6v1d (110324404): V-type proton ATPase subunit [K02149]
- Atp6v1e1 (110316108): V-type proton ATPase subunit E 1 isoform X1 [K02150]
- Atp6v1e2 (110335958): V-type proton ATPase subunit E 2 [K02150]
- Atp6v1f (110316697): V-type proton ATPase subunit F [K02151]
- Atp6v1g3 (110322621): V-type proton ATPase subunit G 3 [K02152]
- Atp6v1g1 (110323169): V-type proton ATPase subunit G 1 isoform X1 [K02152]
- Atp6v1g2 (110335431): V-type proton ATPase subunit G 2 isoform X1 [K02152]
- Atp6v0e2 (110316644): V-type proton ATPase subunit e 2 [K02153]
- Atp6v0e1 (110338388): V-type proton ATPase subunit e 1 [K02153]
- Atp6v0a4 (110315964): V-type proton ATPase 116 kDa subunit a isoform X1 [K02154]
- Tcirg1 (110318121): V-type proton ATPase 116 kDa subunit a [K02154]
- Atp6v0a1 (110332247): V-type proton ATPase 116 kDa subunit a isoform X1 [K02154]
- Atp6v0a2 (110339027): V-type proton ATPase 116 kDa subunit a [K02154]
- Atp6v0c (110338063): V-type proton ATPase 16 kDa proteolipid subunit [K02155]
- Tnf (110335791): tumor necrosis factor isoform X1 [K03156]
- Ltb (110336042): lymphotoxin-beta isoform X1 [K03157]
- Atp6v0b (110323004): V-type proton ATPase 21 kDa proteolipid subunit [K03661]
- Atp6ap1 (110313377): V-type proton ATPase subunit S1 isoform X1 [K03662]
- Fos (110324365): proto-oncogene c-Fos isoform X1 [K04379]
- Il1a (110319393): interleukin-1 alpha [K04383]
- Jun (110323252): transcription factor AP-1 [K04448]
- Il1b (110319321): interleukin-1 beta isoform X1 [K04519]
- Ifng (110326932): interferon gamma [K04687]
- Flt1 (110339167): vascular endothelial growth factor receptor 1 isoform X1 [K05096; EC 2.7.10.1]
- Tek (110322884): angiopoietin-1 receptor [K05121; EC 2.7.10.1]
- Tnfrsf11a (110322494): tumor necrosis factor receptor superfamily member 11A [K05147]
- Pth (110338188): parathyroid hormone [K05261]
- Il6 (110317140): interleukin-6 [K05405]
- 110332246: C-C motif chemokine 3 [K05408]
- Cd80 (110329945): T-lymphocyte activation antigen CD80 [K05412]
- Cd86 (110330066): T-lymphocyte activation antigen CD86 [K05413]
- Il11 (110337120): interleukin-11 [K05417]
- Il23a (110327099): interleukin-23 subunit alpha [K05426]
- Csf2 (110332438): granulocyte-macrophage colony-stimulating factor [K05427]
- Il15 (110337630): interleukin-15 isoform X1 [K05433]
- Vegfa (110335444): vascular endothelial growth factor [K05448]
- Csf1 (110320052): macrophage colony-stimulating factor 1 [K05453]
- Angpt1 (110334489): angiopoietin-1 isoform X1 [K05465]
- Tnfsf11 (110325778): tumor necrosis factor ligand superfamily member 11 isoform X1 [K05473]
- 110332030: tumor necrosis factor ligand superfamily member 13 [K05475]
- Tnfsf13b (110336856): tumor necrosis factor ligand superfamily member 13B isoform X1 [K05476]
- Il18 (110328200): interleukin-18 isoform X1 [K05482]
- Il17a (110322586): interleukin-17A [K05489]
- 110330904: growth-regulated alpha protein [K05505]
- 110330924: C-X-C motif chemokine 3 [K05505]
- 110330950: C-X-C motif chemokine 2 [K05505]
- Cxcl6 (110331003): C-X-C motif chemokine 6 [K05506]
- Itgal (110338926): integrin alpha-L isoform X1 [K05718]
- Itgb2 (110326926): integrin beta-2 [K06464]
- 110330040: LOW QUALITY PROTEIN: integrin beta-2-like protein [K06464]
- Cd28 (110322470): T-cell-specific surface glycoprotein CD28 [K06470]
- Icam1 (110327515): intercellular adhesion molecule 1 [K06490]
- Ctla4 (110322369): cytotoxic T-lymphocyte protein 4 isoform X1 [K06538]
- 110335433: MHC class II antigen [K06752]
- 110335519: MHC class II antigen [K06752]
- 110335565: MHC class II antigen [K06752]
- 110335584: MHC class II antigen [K06752]
- 110335630: MHC class II antigen [K06752]
- 110335686: MHC class II antigen [K06752]
- 110335782: MHC class II antigen [K06752]
- 110335853: MHC class II antigen [K06752]
- 110335947: MHC class II antigen [K06752]
- Cxcl12 (110316423): stromal cell-derived factor 1 isoform X1 [K10031]
- Tlr2 (110320724): toll-like receptor 2 [K10159]
- Tlr4 (110323586): toll-like receptor 4 [K10160]
- 110316786: uncharacterized protein LOC110316786 [K10785]
- Ccl5 (110332476): C-C motif chemokine 5 [K12499]
- Tgfb1 (110336543): transforming growth factor beta-1 isoform X1 [K13375]
- Tgfb2 (110321649): transforming growth factor beta-2 isoform X1 [K13376]
- Tgfb3 (110324521): transforming growth factor beta-3 [K13377]
- Acp5 (110328235): tartrate-resistant acid phosphatase type 5 [K14379; EC 3.1.3.2]
- 110331924: C-C motif chemokine 2 [K14624]
- 110332475: C-C motif chemokine 12 [K14624]
- Ccl20 (110322462): C-C motif chemokine 20 isoform X1 [K14625]
